Terpenoid backbone biosynthesis in Glutamicibacter sp.
Subsystem of Glutamicibacter_sp__S1_bc1__testmultiplegenomes_RAST_fbamodel_SEED_model (TheMEMOLab/SalmonMicrobialGenomeAtlas_SMGA), a genome-scale metabolic model of Glutamicibacter sp.. It holds 14 reactions and 10 genes.
The model file names no subsystems; reactions are grouped by the subsystem or pathway that their identifiers have in BiGG, VMH, KEGG or MetaCyc, so a group may be only a fragment of its pathway.

1. 1-Deoxy-D-xylulose-5-phosphate isomeroreductase, EC 1.1.1.267
   NADP + 2-C-methyl-D-erythritol4-phosphate <-> NADPH + H+ + 1-deoxy-D-xylulose5-phosphate  (cytosol_0)
   Genes: Glutamicibacter_sp._S1_bc1__testmultiplegenomes.RAST.CDS.3056

2. 1-hydroxy-2-methyl-2-(E)-butenyl 4-diphosphate reductase (dmpp), EC 1.17.1.2
   NADH + H+ + 1-Hydroxy-2-methyl-2-butenyl 4-diphosphate -> H2O + NAD + DMAPP  (cytosol_0)
   Genes: Glutamicibacter_sp._S1_bc1__testmultiplegenomes.RAST.CDS.680

3. Isopentenyl-diphosphate delta3-delta2-isomerase, EC 5.3.3.2
   Isopentenyldiphosphate <-> DMAPP  (cytosol_0)
   Genes: Glutamicibacter_sp._S1_bc1__testmultiplegenomes.RAST.CDS.3499

4. Dimethylallyl-diphosphate:isopentenyl-diphosphate, EC 2.5.1.1
   Isopentenyldiphosphate + DMAPP -> PPi + Geranyldiphosphate + H+  (cytosol_0)
   Genes: unknown gene

5. geranyl diphosphate isopentenyl diphosphate transtransferase adding 7 isopentenyl units, EC 2.5.1.84
   7 Isopentenyldiphosphate + Geranyldiphosphate -> 7 PPi + 7 H+ + Solanesyl diphosphate  (cytosol_0)
   Genes: Glutamicibacter_sp._S1_bc1__testmultiplegenomes.RAST.CDS.849

6. Z-farnesyl diphosphate synthase, EC 2.5.1.68
   Isopentenyldiphosphate + Geranyldiphosphate -> PPi + H+ + (2Z,6E)-Farnesyl diphosphate  (cytosol_0)
   Genes: Glutamicibacter_sp._S1_bc1__testmultiplegenomes.RAST.CDS.2739

7. (2Z,6E)-farnesyl-diphosphate:isopentenyl-diphosphate farnesylcistransferase (adding 7 isopentenyl units), EC 2.5.1.86
   7 Isopentenyldiphosphate + (2Z,6E)-Farnesyl diphosphate -> 7 PPi + 7 H+ + (2Z,6Z,10Z,14Z,18Z,22Z,26Z,30Z,34E)-Decaprenyl diphosphate  (cytosol_0)
   Genes: Glutamicibacter_sp._S1_bc1__testmultiplegenomes.RAST.CDS.31

8. Geranyl-diphosphate:isopentenyl-diphosphate geranyltrans-transferase, EC 2.5.1.10
   Geranyldiphosphate + Isopentenyldiphosphate -> H+ + Farnesyldiphosphate + PPi  (cytosol_0)
   Genes: unknown gene

9. trans trans Farnesyl diphosphate isopentenyl diphosphate farnesyltranstransferase, EC 2.5.1.29
   Isopentenyldiphosphate + Farnesyldiphosphate -> PPi + H+ + Geranylgeranyl diphosphate  (cytosol_0)
   Genes: Glutamicibacter_sp._S1_bc1__testmultiplegenomes.RAST.CDS.532 or Glutamicibacter_sp._S1_bc1__testmultiplegenomes.RAST.CDS.3493

10. Undecaprenyl diphosphate synthase, EC 2.5.1.31
   8 Isopentenyldiphosphate + Farnesyldiphosphate -> 8 PPi + Bactoprenyl diphosphate + 8 H+  (cytosol_0)
   Genes: unknown gene

11. CTP: 2-C-Methyl-D-erythritol 4-phosphate cytidylyltransferase, EC 2.7.7.60
   CTP + 2-C-methyl-D-erythritol4-phosphate -> PPi + 4--cytidine5-diphospho-2-C-methyl-D-erythritol  (cytosol_0)
   Genes: Glutamicibacter_sp._S1_bc1__testmultiplegenomes.RAST.CDS.2520

12. ATP 4 Cytidine 5 diphospho 2 C methyl D erythritol 2 phosphotransferase, EC 2.7.1.148
   ATP + 4--cytidine5-diphospho-2-C-methyl-D-erythritol -> ADP + H+ + 2-phospho-4--cytidine5-diphospho-2-C-methyl-D-erythritol  (cytosol_0)
   Genes: Glutamicibacter_sp._S1_bc1__testmultiplegenomes.RAST.CDS.2772

13. 2 Phospho 4 cytidine 5 diphospho 2 C methyl D erythritol CMP lyase cyclizing, EC 4.6.1.12
   2-phospho-4--cytidine5-diphospho-2-C-methyl-D-erythritol <-> CMP + 2-C-methyl-D-erythritol2-4-cyclodiphosphate  (cytosol_0)
   Genes: Glutamicibacter_sp._S1_bc1__testmultiplegenomes.RAST.CDS.2520

14. isopentenyl-diphosphate:NAD(P)+ oxidoreductase, EC 1.17.1.2
   NADPH + H+ + 1-Hydroxy-2-methyl-2-butenyl 4-diphosphate -> H2O + NADP + Isopentenyldiphosphate  (cytosol_0)
   Genes: Glutamicibacter_sp._S1_bc1__testmultiplegenomes.RAST.CDS.680